# Acarbose and validamycin biosynthesis - Ferruginibacter albus
KEGG pathway fei00525
Organism: Ferruginibacter albus (Prokaryotes > Bacteria > Bacteroidota > Ferruginibacter)
Projected from a reference pathway through KEGG orthologs, so not all of it need apply to this organism.
Class: Metabolism > Biosynthesis of other secondary metabolites

Reactions:
- D-Glucose 1-phosphate => dTDP-glucose. dTTP + D-Glucose 1-phosphate <=> Diphosphate + dTDP-glucose (R02328, EC 2.7.7.24). Catalysed by glucose-1-phosphate thymidylyltransferase: rfbA (K9M53_00760), K9M53_02515.
- dTDP-glucose => dTDP-4-oxo-6-deoxy-D-glucose. dTDP-glucose <=> dTDP-4-oxo-6-deoxy-D-glucose + H2O (R06513, EC 4.2.1.46). Catalysed by dTDP-glucose 4,6-dehydratase: rfbB (K9M53_00765), K9M53_02370.
